Pathway: Polyketide sugar unit biosynthesis - Gymnodinialimonas ceratoperidinii
KEGG pathway gce00523
Organism: Gymnodinialimonas ceratoperidinii (Prokaryotes > Bacteria > Alphaproteobacteria > Gymnodinialimonas)
Derived from the reference map by orthology, which does not show that the pathway is active here.
Class: Metabolism > Metabolism of terpenoids and polyketides

dTDP-L-Rha biosynthesis, Glc-1P => dTDP-L-Rha (module M00793, complete in this genome):
1) D-Glucose 1-phosphate => dTDP-glucose. dTTP + D-Glucose 1-phosphate <=> Diphosphate + dTDP-glucose (R02328, EC 2.7.7.24). Catalysed by glucose-1-phosphate thymidylyltransferase: rfbA (KYE46_03900).
2) dTDP-glucose => dTDP-4-oxo-6-deoxy-D-glucose. dTDP-glucose <=> dTDP-4-oxo-6-deoxy-D-glucose + H2O (R06513, EC 4.2.1.46). Catalysed by dTDP-glucose 4,6-dehydratase: rfbB (KYE46_03890).
3) dTDP-4-oxo-6-deoxy-D-glucose <=> dTDP-4-dehydro-beta-L-rhamnose (R06514, EC 5.1.3.13). Catalysed by dTDP-4-dehydrorhamnose 3,5-epimerase: rfbC (KYE46_03885).
4) dTDP-4-dehydro-beta-L-rhamnose => dTDP-L-rhamnose. dTDP-L-rhamnose + NADP+ <=> dTDP-4-dehydro-beta-L-rhamnose + NADPH + H+ (R02777, EC 1.1.1.133). Catalysed by dTDP-4-dehydrorhamnose reductase: rfbD (KYE46_03895).

Compounds on the reference map, across all species:
D-Glucose 1-phosphate; dTDP-4-dehydro-beta-L-rhamnose; dTDP-glucose; dTDP-6-deoxy-beta-L-talose; dTDP-L-rhamnose; dTDP-4-amino-4,6-dideoxy-D-glucose; dTDP-D-glucuronate; dTDP-3,4-dioxo-2,6-dideoxy-D-glucose; dTDP-D-fucose; dTDP-4-dimethylamino-4,6-dideoxy-5-C-methyl-D-allose; dTDP-4-oxo-5-C-methyl-L-rhamnose; dTDP-4-amino-4,6-dideoxy-5-C-methyl-D-allose; dTDP-4-oxo-6-deoxy-D-glucose; dTDP-3-oxo-6-deoxy-D-glucose; dTDP-3-oxo-4,6-dideoxy-D-glucose; dTDP-3-amino-3,4,6-trideoxy-D-glucose; dTDP-D-desosamine; dTDP-6-deoxy-D-allose; dTDP-3-methyl-4-oxo-2,6-dideoxy-L-allose; dTDP-L-mycarose; Maltol; dTDP-L-megosamine; dTDP-L-olivose; dTDP-L-oleandrose; dTDP-4-oxo-2,6-dideoxy-D-glucose; dTDP-3-amino-3,6-dideoxy-D-glucose; dTDP-4-oxo-6-deoxy-D-allose; dTDP-4-oxo-2,6-dideoxy-L-mannose; dTDP-4-oxo-2,6-dideoxy-D-allose; dTDP-D-mycaminose; dTDP-3-amino-2,3,6-trideoxy-4-keto-D-glucose; dTDP-5-dimethyl-L-lyxose; dTDP-3-oxo-2,6-dideoxy-D-glucose; dTDP-2,6-dideoxy-D-kanosamine; dTDP-D-angolosamine; dTDP-4-oxo-2,3,6-trideoxy-D-glucose; dTDP-4-amino-2,3,4,6-tetradeoxy-D-glucose; dTDP-D-forosamine; dTDP-3-methyl-4-oxo-2,6-dideoxy-D-glucose; dTDP-3-amino-3,6-dideoxy-alpha-D-galactopyranose; dTDP-3-dimethylamino-3,6-dideoxy-alpha-D-galactopyranose; dTDP-3-dehydro-6-deoxy-alpha-D-galactopyranose; dTDP-3-acetamido-3,6-dideoxy-alpha-D-galactopyranose; dTDP-alpha-D-fucofuranose; dTDP-3-O-methyl-4-oxo-2,6-dideoxy-L-mannose; dTDP-3-N,N-dimethylamino-2,3,6-trideoxy-4-keto-D-glucose; dTDP-3-N,N-dimethylamino-4-oxo-2,3,6-trideoxy-L-allose; dTDP-4-hydroxyamino-4,6-dideoxy-alpha-D-glucose; dTDP-4-deoxy-4-thio-alpha-D-digitoxose; dTDP-3-O-methyl-beta-L-rhamnose; dTDP-4-oxo-alpha-D-xylose; dTDP-4-oxo-2-deoxy-alpha-D-pentos-2-ene; dTDP-4-oxo-2-deoxy-beta-L-xylose; dTDP-4-amino-2,4-dideoxy-beta-L-xylose; dTDP-4-methylamino-2,4-dideoxy-beta-L-xylose; dTDP-4-ethylamino-3-O-methyl-2,4-dideoxy-L-threo-pentopyranose; dTDP-3-methyl-4-oxo-alpha-D-ribopyranose; dTDP-madurosamine

Modules complete in this genome:
dTDP-L-Rha biosynthesis, Glc-1P => dTDP-L-Rha (M00793)

Related pathways:
Novobiocin biosynthesis; Amino sugar and nucleotide sugar metabolism; Streptomycin biosynthesis
